RNA biosynthesis > transcriptional regulation > C2C2 transcription factor superfamily > transcription factor (YABBY)
Medicago truncatula, MapMan bin assignment (PLAZA 5.0)

Identifier: 15.5.1.4
Parent bin: RNA biosynthesis > transcriptional regulation > C2C2 transcription factor superfamily

Genes assigned to this bin (7):
- Medtr2g087740
- Medtr4g025900
- Medtr4g050300
- Medtr4g101660
- Medtr4g114730
- Medtr5g034030
- Medtr5g046230
